Purine nucleoside salvage in Rufibacter tibetensis

Class: Purine metabolism. Proteins placed by automatic annotation (unreviewed entries).

Other members. Genes: DC20_01480 (A0A0P0CLZ2)
